3-deoxy-D-manno-octulosonate biosynthesis in Pantoea agglomerans

Class: Carbohydrate biosynthesis. Proteins placed by automatic annotation (unreviewed entries).

Sub-pathway: 3-deoxy-D-manno-octulosonate from D-ribulose 5-phosphate
Step 2 of 3: 3-deoxy-8-phosphooctulonate synthase (EC 2.5.1.55). Genes: kdsA_1 (NCTC9381_03103, A0A379AH83), kdsA_2 (NCTC9381_03104, A0A379AI27)
  D-arabinose 5-phosphate + phosphoenolpyruvate + H2O = 3-deoxy-alpha-D-manno-2-octulosonate-8-phosphate + phosphate [RHEA:14053]
Step 3 of 3: 3-deoxy-manno-octulosonate-8-phosphatase (EC 3.1.3.45). Genes: kdsC (C7430_105139, A0A379ALT3)
  3-deoxy-alpha-D-manno-2-octulosonate-8-phosphate + H2O = 3-deoxy-alpha-D-manno-oct-2-ulosonate + phosphate [RHEA:11500]
